Organism: Limnohabitans parvus II-B4. Proteins placed by automatic annotation (unreviewed entries).

Member: phosphatidylglycerol--prolipoprotein diacylglyceryl transferase (EC 2.5.1.145). Genes: lgt (B9Z37_00780, A0A315EBQ6)
  L-cysteinyl-[prolipoprotein] + a 1,2-diacyl-sn-glycero-3-phospho-(1'-sn-glycerol) = an S-1,2-diacyl-sn-glyceryl-L-cysteinyl-[prolipoprotein] + sn-glycerol 1-phosphate + H(+) [RHEA:56712]

Pathway: lipoprotein biosynthesis (diacylglyceryl transfer) (protein modification) in Limnohabitans parvus II-B4.
